Pathway: Aminobenzoate degradation - Phoxinus phoxinus (Eurasian minnow)
KEGG pathway pphx00627
Organism: Phoxinus phoxinus (Eurasian minnow)
Derived from the reference map by orthology, which does not show that the pathway is active here.
Only part of this genome's gene assignments is listed here.
Class: Metabolism > Xenobiotics biodegradation and metabolism

[Reactions]
* Crotonoyl-CoA => (S)-3-Hydroxybutanoyl-CoA. (S)-3-Hydroxybutanoyl-CoA <=> Crotonoyl-CoA + H2O (R03026, EC 4.2.1.17). Catalysed by enoyl-CoA hydratase / 3-hydroxyacyl-CoA dehydrogenase / 3,2-trans-enoyl-CoA isomerase: ehhadh (307001566).
